Organism: Ananas comosus
Source: MapMan bin assignment (PLAZA 5.0)

Genes assigned to this bin (1):
- LOC109707195 (FIP1[V]-like protein)

MapMan bin: RNA processing > RNA 3'-end processing > mRNA polyadenylation > Cleavage and Polyadenylation Specificity Factor (CPSF) complex > component Fip1
Identifier: 16.3.1.2.6
Parent bin: RNA processing > RNA 3'-end processing > mRNA polyadenylation > Cleavage and Polyadenylation Specificity Factor (CPSF) complex
